Organism: Alectoria fallacina. Proteins placed by automatic annotation (unreviewed entries).

Sub-pathway: L-alanine and anthranilate from L-kynurenine
Step 1 of 1: kynureninase (EC 3.7.1.3). Genes: BNA5 (ALECFALPRED_005280, A0A8H3G3B2)
  3-hydroxy-L-kynurenine + H2O = 3-hydroxyanthranilate + L-alanine + H(+) [RHEA:25143]
  L-kynurenine + H2O = anthranilate + L-alanine + H(+) [RHEA:16813]

Pathway: L-kynurenine degradation (amino-acid degradation) in Alectoria fallacina.
